Organism: Grimontia hollisae CIP 101886
Category: Metabolite Pathway / Metabolic
Propagated by homology from SMP0001906

Compounds and other labels in the diagram:
Carbon dioxide; Dimethylsulfide; Dimethyl sulfoxide; Electron; Formic acid; Hydrogen Ion; Menaquinol 8; menaquinone-8; NAD; NADH; NAD  H+; Protein; Water

Description:
The pathway can start in various spots. First step in this case starts with NADH interacting with a menaquinone oxidoreductase resulting in the release of a NADH and a hydrogen Ion, at the same time in the inner membrane a menaquinone interacts with 2 electrons and 2 hydrogen ions thus releasing a menaquinol. This allows for 4 hydrogen ions to be transferred from the cytosol to the periplasmic space. The menaquinol then interacts with a dimethyl sulfoxide reductase resulting in the release of 2 hydrogen ion and 2 electrons. At the same time dimethyl sulfoxide and 2 hydrogen ions interact with the enzyme resulting in the release of a dimethyl sulfide and a water molecule, this reaction happening in the periplasmic space. The second set of reactions starts with a hydrogen interacting with a menaquinone oxidoreductase resulting in the release of two electrons being released into the inner membrane which then react with with 2 hydrogen ion and a menaquinone to produce a menaquinol. This menaquinol then reacts with a trimethylamine N-oxide reductase following the same steps as mentioned before. The third set of reactions starts with with formate interacting with a formate dehydrogenase-O resulting in a release of carbon dioxide and a hydrogen ion, this releases 2 electrons that interact with a menaquinone and two hydrogen ions. This releases a menaquinol which then reacts with a trimethylamine N-oxide reductase following the same steps as mentioned before

Pathway: Dimethyl Sulfoxide Electron Transfer (SMP0466872)